Lipoate biosynthesis in Zoogloeaceae bacteirum Par-f-2

Genome GCA_003054515.1 (Betaproteobacteria); 2 of 3 orthologous groups present.

- LipA, Lipoate synthase (COG0320; EC 2.8.1.8): C3497_14630 (AVZ80523.1, 315 aa)
  [[Fe-S] cluster scaffold protein carrying a second [4Fe-4S](2+) cluster] + N(6)-octanoyl-L-lysyl-[protein] + 2 oxidized [2Fe-2S]-[ferredoxin] + 2 S-adenosyl-L-methionine + 4 H(+) = [[Fe-S] cluster scaffold protein] + N(6)-[(R)-dihydrolipoyl]-L-lysyl-[protein] + 4 Fe(3+) + 2 hydrogen sulfide + 2 5'-deoxyadenosine + 2 L-methionine + 2 reduced [2Fe-2S]-[ferredoxin]
- LipB, Lipoate-protein ligase B (COG0321; EC 2.3.1.181): C3497_14635 (AVZ80524.1, 224 aa)
  octanoyl-[ACP] + L-lysyl-[protein] = N(6)-octanoyl-L-lysyl-[protein] + holo-[ACP] + H(+)
Not found in this genome: LplA (COG0095)
